Predicted complex C9orf78-CNPPD1-TNNC2
Organism: Homo sapiens
Complex Portal accession: CPX-12749

Components:
TNNC2 (Troponin C, skeletal muscle, UniProt P02585)
CNPPD1 (Protein CNPPD1, UniProt Q9BV87)
C9orf78 (Splicing factor C9orf78, UniProt Q9NZ63)

hu.MAP: huMAP3_09994.1
Evidence: machine learning method evidence used in automatic assertion (ECO:0008004)